Pathway: Glycine, serine and threonine metabolism - Actinopolyspora erythraea
KEGG pathway aey00260
Organism: Actinopolyspora erythraea (Prokaryotes > Bacteria > Actinomycetota > Actinopolyspora)
Projected from a reference pathway through KEGG orthologs, so not all of it need apply to this organism.
Only part of this genome's gene assignments is listed here.
Class: Metabolism > Amino acid metabolism

Serine is derived from 3-phospho-D-glycerate, an intermediate of glycolysis, and glycine is derived from serine. Threonine is an essential amino acid, which animals cannot synthesize. In bacteria and plants, threonine is derived from aspartate.

Ectoine biosynthesis, aspartate => ectoine (module M00033, complete in this genome):
(1) L-Aspartate => 4-Phospho-L-aspartate. ATP + L-Aspartate <=> ADP + 4-Phospho-L-aspartate (R00480, EC 2.7.2.4). Catalysed by aspartate kinase: CDG81_13735.
(2) 4-Phospho-L-aspartate => L-Aspartate 4-semialdehyde. L-Aspartate 4-semialdehyde + Orthophosphate + NADP+ <=> 4-Phospho-L-aspartate + NADPH + H+ (R02291, EC 1.2.1.11). Catalysed by aspartate-semialdehyde dehydrogenase: CDG81_01095.
(3) L-Aspartate 4-semialdehyde => L-2,4-Diaminobutanoate. L-Glutamate + L-Aspartate 4-semialdehyde <=> 2-Oxoglutarate + L-2,4-Diaminobutanoate (R06977, EC 2.6.1.76). Catalysed by diaminobutyrate-2-oxoglutarate transaminase: ectB (CDG81_02195), ectB (CDG81_13690).
(4) L-2,4-Diaminobutanoate => N(gamma)-Acetyldiaminobutyrate. L-2,4-Diaminobutanoate + Acetyl-CoA <=> N(gamma)-Acetyldiaminobutyrate + CoA (R06978, EC 2.3.1.178). Catalysed by L-2,4-diaminobutyric acid acetyltransferase: ectA (CDG81_02190), ectA (CDG81_13695).
(5) N(gamma)-Acetyldiaminobutyrate => Ectoine. N(gamma)-Acetyldiaminobutyrate <=> H2O + Ectoine (R06979, EC 4.2.1.108). Catalysed by L-ectoine synthase: ectC (CDG81_02200), ectC (CDG81_13715).

Glycine cleavage system (module M00621, complete in this genome):
(1) Glycine + Lipoylprotein <=> [Protein]-S8-aminomethyldihydrolipoyllysine + CO2 (R03425, EC 1.4.4.2). Catalysed by glycine cleavage system P protein (glycine dehydrogenase): gcvP (CDG81_09195).
(2) [Protein]-S8-aminomethyldihydrolipoyllysine + Tetrahydrofolate <=> Dihydrolipoylprotein + 5,10-Methylenetetrahydrofolate + Ammonia (R04125, EC 2.1.2.10). Catalysed by glycine cleavage system T protein (aminomethyltransferase): gcvT (CDG81_08195).
(3) Dihydrolipoylprotein => Lipoylprotein. Dihydrolipoylprotein + NAD+ <=> Lipoylprotein + NADH + H+ (R03815, EC 1.8.1.4). Catalysed by dihydrolipoyl dehydrogenase: lpdA (CDG81_08295), lpdA (CDG81_16350).
(4) From the substrate of step 2: Glycine + Tetrahydrofolate => Ammonia + 5,10-Methylenetetrahydrofolate. Glycine + Tetrahydrofolate + NAD+ <=> 5,10-Methylenetetrahydrofolate + Ammonia + CO2 + NADH + H+ (R01221, EC 1.4.1.27). Catalysed by glycine cleavage system P protein (glycine dehydrogenase): gcvP; dihydrolipoyl dehydrogenase: lpdA; glycine cleavage system T protein (aminomethyltransferase): gcvT; glycine cleavage system H protein: gcvH (CDG81_04770).

Further reactions:
- O-Phospho-L-homoserine => L-Threonine. O-Phospho-L-homoserine + H2O <=> L-Threonine + Orthophosphate (R01466, EC 4.2.3.1). Catalysed by threonine synthase: CDG81_05985.
- Sarcosine => Glycine. Sarcosine + H2O + Oxygen <=> Glycine + Formaldehyde + Hydrogen peroxide (R00610, EC 1.5.3.1). Catalysed by sarcosine oxidase, subunit delta: CDG81_08460.
- Sarcosine => Glycine. Sarcosine + Tetrahydrofolate + Oxygen <=> Glycine + 5,10-Methylenetetrahydrofolate + Hydrogen peroxide (R12967, EC 1.5.3.24). Catalysed by sarcosine oxidase, subunit delta: CDG81_08460.
- O-Phospho-L-serine => L-Serine. O-Phospho-L-serine + H2O <=> L-Serine + Orthophosphate (R00582, EC 3.1.3.3). Catalysed by phosphoserine phosphatase: serB (CDG81_16755).
- Ectoine => 5-Hydroxyectoine. Ectoine + 2-Oxoglutarate + Oxygen <=> 5-Hydroxyectoine + Succinate + CO2 (R08050, EC 1.14.11.55). Catalysed by ectoine hydroxylase: thpD (CDG81_13645).
- L-Threonine <=> Glycine. L-Threonine <=> Glycine + Acetaldehyde (R00751, EC 4.1.2.48). Catalysed by threonine aldolase: CDG81_22255.
- Sarcosine => Betaine. 2 S-Adenosyl-L-methionine + Sarcosine <=> 2 S-Adenosyl-L-homocysteine + Betaine (R10061, EC 2.1.1.157). Catalysed by glycine/sarcosine/dimethylglycine N-methyltransferase: CDG81_09050.
- Glycine <=> L-Allothreonine. L-Allothreonine <=> Glycine + Acetaldehyde (R06171, EC 4.1.2.48). Catalysed by threonine aldolase: CDG81_22255.
- Glycine => N,N-Dimethylglycine. 2 S-Adenosyl-L-methionine + Glycine <=> 2 S-Adenosyl-L-homocysteine + N,N-Dimethylglycine (R10060, EC 2.1.1.156). Catalysed by glycine/sarcosine/dimethylglycine N-methyltransferase: CDG81_09050.
- L-Serine => Phosphatidylserine. CDP-diacylglycerol + L-Serine <=> CMP + Phosphatidylserine (R01800, EC 2.7.8.8). Catalysed by CDP-diacylglycerol---serine O-phosphatidyltransferase: pssA (CDG81_02360).
- L-Serine => L-Tryptophan. L-Serine + Indoleglycerol phosphate <=> L-Tryptophan + D-Glyceraldehyde 3-phosphate + H2O (R02722, EC 4.2.1.20). Catalysed by tryptophan synthase alpha chain: CDG81_20635; tryptophan synthase beta chain: trpB (CDG81_08105), trpB (CDG81_20640).
- D-Glycerate => 2-Phospho-D-glycerate. D-Glycerate + ATP <=> 2-Phospho-D-glycerate + ADP (R08572, EC 2.7.1.165). Catalysed by glycerate 2-kinase: CDG81_11910, CDG81_19545.

Modules complete in this genome:
- Ectoine biosynthesis, aspartate => ectoine (M00033)
- Glycine cleavage system (M00621)
